1,4-dihydroxy-2-naphthoate biosynthesis in Paraliobacillus ryukyuensis

Class: Quinol/quinone metabolism. Proteins placed by automatic annotation (unreviewed entries).

Sub-pathway: 1,4-dihydroxy-2-naphthoate from chorismate
Step 1 of 7: isochorismate synthase (EC 5.4.4.2). Genes: menF (DES48_106145, A0A366E729)
  chorismate = isochorismate [RHEA:18985]
Step 2 of 7: 2-succinyl-5-enolpyruvyl-6-hydroxy-3-cyclohexene-1-carboxylic-acid synthase (EC 2.2.1.9). Genes: menD (DES48_106146, A0A366E6X0)
  isochorismate + 2-oxoglutarate + H(+) = 5-enolpyruvoyl-6-hydroxy-2-succinyl-cyclohex-3-ene-1-carboxylate + CO2 [RHEA:25593]
Step 3 of 7: 2-succinyl-6-hydroxy-2,4-cyclohexadiene-1-carboxylate synthase (EC 4.2.99.20). Genes: menH (DES48_106147, A0A366E9H6)
  5-enolpyruvoyl-6-hydroxy-2-succinyl-cyclohex-3-ene-1-carboxylate = (1R,6R)-6-hydroxy-2-succinyl-cyclohexa-2,4-diene-1-carboxylate + pyruvate [RHEA:25597]
Step 5 of 7: o-succinylbenzoate--CoA ligase (EC 6.2.1.26). Genes: menE (DES48_106150, A0A366E740)
  2-succinylbenzoate + ATP + CoA = 2-succinylbenzoyl-CoA + AMP + diphosphate [RHEA:17009]
Step 6 of 7: 1,4-dihydroxy-2-naphthoyl-CoA synthase (EC 4.1.3.36). Genes: menB (DES48_106148, A0A366E7R5)
  2-succinylbenzoyl-CoA + H(+) = 1,4-dihydroxy-2-naphthoyl-CoA + H2O [RHEA:26562]

Not placed at a step:
Other members. Genes: DES48_102271 (A0A366EDP2)
